Organism: Phaeovulum veldkampii DSM 11550. Proteins placed by automatic annotation (unreviewed entries).

Sub-pathway: succinyl-CoA from propanoyl-CoA
Step 1 of 3: propionyl-CoA carboxylase (EC 6.4.1.3). Genes: C5F46_13330 (A0A2T4JE99)
  propanoyl-CoA + hydrogencarbonate + ATP = (S)-methylmalonyl-CoA + ADP + phosphate + H(+) [RHEA:23720]

Pathway: propanoyl-CoA degradation (metabolic intermediate metabolism) in Phaeovulum veldkampii DSM 11550.
